One subsystem of Haecon_GEMv09 (haecon-GEM), a genome-scale metabolic model of Haemonchus contortus: 70 reactions and 14 genes.

- H2O + palmitoyl-CoA => CoA + H+ + palmitate in the peroxisome. palmitoyl-CoA hydrolase (EC 3.1.2.2, 3.1.2.22), encoded by V3C99_003195 or V3C99_003238 or V3C99_017659.
- dodecanoyl-[ACP] + H2O => [ACP] + H+ + lauric acid in the cytosol. dodecanoyl-[acyl-carrier-protein] hydrolase (EC 3.1.2.14, 3.1.2.21), encoded by V3C99_017408.
- [ACP] + acetyl-CoA => acetyl-[ACP] + CoA in the cytosol. acetyl-CoA:[acyl-carrier-protein] S-acetyltransferase (EC 2.3.1.85), encoded by V3C99_017408.
- [ACP] + malonyl-CoA => CoA + malonyl-[ACP] in the cytosol. Malonyl-CoA:[acyl-carrier-protein] S-malonyltransferase (EC 2.3.1.85, 2.3.1.39), encoded by V3C99_012063 or V3C99_017408.
- H+ + hexadecanoyl-[ACP] + malonyl-[ACP] => [ACP] + CO2 + 3-Oxostearoyl-ACP in the cytosol. 3-Oxoacyl-Acp Synthase, Mitochondrial Polyunsaturated Fatty Acid Biosynthesis (EC 2.3.1.85), encoded by V3C99_004091.
- H+ + NADPH + 3-Oxostearoyl-ACP => NADP+ + 3-Hydroxystearoyl-ACP in the cytosol. Fatty Acid Synthase Polyunsaturated Fatty Acid Biosynthesis (EC 2.3.1.85), encoded by V3C99_017408.
- 3-Hydroxystearoyl-ACP => H2O + (2E)-Octadecenoyl-ACP in the cytosol. Fatty Acid Synthase Polyunsaturated Fatty Acid Biosynthesis (EC 2.3.1.85), encoded by V3C99_017408.
- H+ + NADPH + (2E)-Octadecenoyl-ACP => NADP+ + Stearoyl-ACP in the cytosol. Fatty Acid Synthase Polyunsaturated Fatty Acid Biosynthesis (EC 2.3.1.85), encoded by V3C99_017408.
- H2O + tetradecanoyl-[ACP] => [ACP] + H+ + myristic acid in the cytosol. tetradecanoyl-[acyl-carrier protein] hydrolase (EC 3.1.2.14, 2.3.1.85), encoded by V3C99_017408.
- H2O + hexadecanoyl-[ACP] => [ACP] + H+ + palmitate in the cytosol. hexadecanoyl-[acyl-carrier protein] hydrolase (EC 3.1.2.14, 2.3.1.85), encoded by V3C99_017408.
- 3 H+ + malonyl-CoA + 2 NADPH + palmitate => CO2 + CoA + H2O + 2 NADP+ + stearate in the cytosol. Fas180 (EC 2.7.1.91), no gene assigned.
- H2O + tridecanoyl-[ACP] => [ACP] + H+ + tridecylic acid in the cytosol. MAR02248 (EC 3.1.2.14, 2.3.1.85), encoded by V3C99_017408.
- H2O + pentadecanoyl-[ACP] => [ACP] + H+ + pentadecylic acid in the cytosol. MAR02253 (EC 3.1.2.14, 2.3.1.85), encoded by V3C99_017408.
- H2O + heptadecanoyl-[ACP] => [ACP] + H+ + margaric acid in the cytosol. MAR02258 (EC 3.1.2.14, 2.3.1.85), encoded by V3C99_017408.
- H+ + linolenoyl-CoA + NADH + O2 => (6Z,9Z,12Z,15Z)-octadecatetraenoyl-CoA + 2 H2O + NAD+ in the cytosol. Fatty Acyl Coenzyme A Desaturase (N-C18:2CoA -> N-C18:3CoA) (EC 1.14.19.1), encoded by V3C99_010365.
- (6Z,9Z,12Z,15Z)-octadecatetraenoyl-CoA + 5 H+ + malonyl-CoA + 4 NADPH + O2 => (8Z,11Z,14Z,17Z)-eicosatetraenoyl-CoA + CO2 + CoA + 3 H2O + 4 NADP+ in the cytosol. Fatty-Acyl Coenzyme A Elongation (N-C20:4CoA) (EC 2.3.1.86), encoded by V3C99_007688.
- (8Z,11Z,14Z,17Z)-eicosatetraenoyl-CoA + H+ + NADH + O2 => (5Z,8Z,11Z,14Z,17Z)-eicosapentaenoyl-CoA + 2 H2O + NAD+ in the cytosol. Fatty Acyl Coenzyme A Desaturase (N-C20:4CoA -> N-C20:5CoA) (EC 1.14.19.1), encoded by V3C99_008394.
- (5Z,8Z,11Z,14Z,17Z)-eicosapentaenoyl-CoA + 5 H+ + malonyl-CoA + 4 NADPH + O2 => (7Z,10Z,13Z,16Z,19Z)-docosapentaenoyl-CoA + CO2 + CoA + 3 H2O + 4 NADP+ in the cytosol. Fatty-Acyl Coenzyme A Elongation (N-C20:5CoA) (EC 2.3.1.86), encoded by V3C99_007688.
- H+ + linoleoyl-CoA + NADH + O2 => gamma-linolenoyl-CoA + 2 H2O + NAD+ in the cytosol. Fatty Acyl Coenzyme A Desaturase (N-C18:2CoA -> N-C18:3CoA) (EC 1.14.99.25), encoded by V3C99_008394 or V3C99_010365.
- gamma-linolenoyl-CoA + 5 H+ + malonyl-CoA + 4 NADPH + O2 => CO2 + CoA + dihomo-gamma-linolenoyl-CoA + 3 H2O + 4 NADP+ in the cytosol. Fatty-Acyl Coenzyme A Elongation (N-C18:3CoA) (EC 2.3.1.86), encoded by V3C99_007688.
- dihomo-gamma-linolenoyl-CoA + H+ + NADH + O2 => arachidonyl-CoA + 2 H2O + NAD+ in the cytosol. Fatty Acyl Coenzyme A Desaturase (N-C20:3CoA -> N-C20:4CoA) (EC 1.14.19.1), encoded by V3C99_008394.
- arachidonyl-CoA + 5 H+ + malonyl-CoA + 4 NADPH + O2 => (7Z,10Z,13Z,16Z)-docosatetraenoyl-CoA + CO2 + CoA + 3 H2O + 4 NADP+ in the cytosol. Fatty-Acyl Coenzyme A Elongation (N-C20:4CoA) (EC 2.3.1.86), encoded by V3C99_007688.
- H+ + NADH + O2 + (7Z,10Z,13Z,16Z)-docosatetraenoyl-CoA => (4Z,7Z,10Z,13Z,16Z)-docosapentaenoyl-CoA + 2 H2O + NAD+ in the peroxisome. Fatty Acyl Coenzyme A Desaturase (N-C22:4CoA -> N-C22:5CoA) (EC 1.14.19.1), no gene assigned.
- H+ + NADH + O2 + (7Z,10Z,13Z,16Z,19Z)-docosapentaenoyl-CoA => (4Z,7Z,10Z,13Z,16Z,19Z)-docosahexaenoyl-CoA + 2 H2O + NAD+ in the peroxisome. Fatty Acyl Coenzyme A Desaturase (N-C22:5CoA -> N-C22:6CoA) (EC 1.14.19.1), no gene assigned.
- acetyl-CoA + 9 H+ + 3 malonyl-CoA + 6 NADPH => 3 CO2 + 3 CoA + 3 H2O + 6 NADP+ + octanoyl-CoA in the cytosol. Fatty Acyl Coenzyme A Synthase (N-C8:0CoA), Lumped Reaction (EC 2.3.1.86), encoded by V3C99_017408.
- 3 H+ + malonyl-CoA + 2 NADPH + octanoyl-CoA => CO2 + CoA + decanoyl-CoA + H2O + 2 NADP+ in the cytosol. Fatty Acyl Coenzyme A Synthase (N-C10:0CoA) (EC 2.3.1.86), no gene assigned.
- decanoyl-CoA + 3 H+ + malonyl-CoA + 2 NADPH => CO2 + CoA + H2O + lauroyl-CoA + 2 NADP+ in the cytosol. Fatty-Acyl Coenzyme A Synthase (N-C12:0CoA) (EC 2.3.1.86), no gene assigned.
- 3 H+ + lauroyl-CoA + malonyl-CoA + 2 NADPH => CO2 + CoA + H2O + myristoyl-CoA + 2 NADP+ in the cytosol. Fatty-Acyl Coenzyme A Synthase (N-C14:0CoA) (EC 2.3.1.86), no gene assigned.
- 3 H+ + malonyl-CoA + myristoyl-CoA + 2 NADPH => CO2 + CoA + H2O + 2 NADP+ + palmitoyl-CoA in the cytosol. Fatty-Acyl Coenzyme A Synthase (N-C16:0CoA) (EC 2.3.1.86), no gene assigned.
- H+ + NADH + O2 + palmitoyl-CoA => 2 H2O + NAD+ + palmitoleoyl-CoA in the cytosol. Palmitoyl Coenzyme A Desaturase (N-C16:0CoA -> N-C16:1CoA) (EC 1.14.19.1), encoded by V3C99_007524 or V3C99_007782.
- H+ + malonyl-CoA + palmitoleoyl-CoA => CO2 + CoA + 3-Oxo-Cis-9-Octadecenoyl Coenzyme A in the cytosol. MAR03618 (EC 2.3.1.16), encoded by V3C99_007688.
- H+ + NADPH + 3-Oxo-Cis-9-Octadecenoyl Coenzyme A <=> NADP+ + 3(S)-Hydroxy-Cis-9-Octadecenoyl Coenzyme A in the cytosol. MAR03620 (EC 2.3.1.16), no gene assigned.
- 3(S)-Hydroxy-Cis-9-Octadecenoyl Coenzyme A <=> H2O + Trans,Cis-2,9-Octadecadienoyl Coenzyme A in the cytosol. MAR03623 (EC 4.2.1.17), no gene assigned.
- H+ + NADPH + Trans,Cis-2,9-Octadecadienoyl Coenzyme A <=> NADP+ + oleoyl-CoA in the cytosol. MAR03745 (EC 5.1.99.4), no gene assigned.
- H+ + NADH + O2 + oleoyl-CoA => (6Z,9Z)-octadecadienoyl-CoA + 2 H2O + NAD+ in the cytosol. Fatty Acyl Coenzyme A Desaturase (N-C18:1CoA -> N-C18:2CoA) (EC 1.14.99.25), encoded by V3C99_010365.
- 3 H+ + malonyl-CoA + 2 NADPH + palmitoyl-CoA => CO2 + CoA + H2O + 2 NADP+ + stearoyl-CoA in the cytosol. Fatty-Acyl Coenzyme A Synthase (N-C18:0CoA) (EC 2.3.1.86), no gene assigned.
- H+ + NADH + O2 + stearoyl-CoA => 2 H2O + NAD+ + oleoyl-CoA in the cytosol. Stearoyl Coenzyme A Desaturase (N-C18:0CoA -> N-C18:1CoA) (EC 1.14.19.1), encoded by V3C99_007524 or V3C99_007782.
- H+ + NADH + O2 + stearoyl-CoA => 2 H2O + NAD+ + 11-Octadecenoyl Coenzyme A in the cytosol. Stearoyl Coenzyme A Desaturase (N-C18:0CoA -> N-C18:1CoA) (EC 1.14.19.1), encoded by V3C99_007524 or V3C99_007782.
- H+ + NADH + O2 + 11-Octadecenoyl Coenzyme A => (6Z,9Z)-octadecadienoyl-CoA + 2 H2O + NAD+ in the cytosol. Fatty Acyl Coenzyme A Desaturase (N-C18:1CoA -> N-C18:2CoA) (EC 1.14.19.1), encoded by V3C99_010365.
- H+ + NADH + O2 + stearoyl-CoA => (2E)-octadecenoyl-CoA + 2 H2O + NAD+ in the cytosol. Stearoyl Coenzyme A Desaturase (N-C18:0CoA -> N-C18:1CoA) (EC 1.14.19.1), encoded by V3C99_007524 or V3C99_007782.
- (2E)-octadecenoyl-CoA + H+ + NADH + O2 => (6Z,9Z)-octadecadienoyl-CoA + 2 H2O + NAD+ in the cytosol. Fatty Acyl Coenzyme A Desaturase (N-C18:1CoA -> N-C18:2CoA) (EC 1.14.99.25), encoded by V3C99_010365.
- H+ + myristoyl-CoA + NADH + O2 => 2 H2O + NAD+ + Tetradecenoyl Coenzyme A (N-C14:1) in the cytosol. Desaturation of Myristic Acid to 9-Tetradecenoic Acid (EC 1.14.19.1), encoded by V3C99_010365.
- acetyl-CoA + 20 H+ + 7 malonyl-CoA + 14 NADPH => 7 CO2 + 8 CoA + 6 H2O + 14 NADP+ + palmitate in the cytosol. B-Ketoacyl Synthetase (Palmitate, N-C16:0) (EC 2.3.1.85), no gene assigned.
- H2O + stearoyl-CoA <=> CoA + H+ + stearate in the peroxisome. Palmitoyl Coenzyme A Hydrolase (EC 3.1.2.2), encoded by V3C99_015552.
- eicosanoyl-CoA + H2O <=> CoA + H+ + eicosanoate in the peroxisome. Palmitoyl Coenzyme A Hydrolase (EC 3.1.2.2), encoded by V3C99_015552.
- docosanoyl-CoA + H2O <=> CoA + H+ + behenic acid in the peroxisome. Palmitoyl Coenzyme A Hydrolase (EC 3.1.2.2), encoded by V3C99_015552.
- H2O + tetracosanoyl-CoA <=> CoA + H+ + lignocerate in the peroxisome. Palmitoyl Coenzyme A Hydrolase (EC 3.1.2.2), encoded by V3C99_015552.
- H+ + malonyl-CoA + palmitoyl-CoA => CO2 + CoA + 3-oxooctadecanoyl-CoA in the endoplasmic reticulum. MAR02519 (EC 2.3.1.199), encoded by V3C99_007688.
- H+ + NADPH + 3-oxooctadecanoyl-CoA <=> NADP+ + 3-hydroxyoctadecanoyl-CoA in the endoplasmic reticulum. MAR02521 (EC 2.7.4.9), encoded by V3C99_009904.
- H+ + NADPH + (2E)-octadecenoyl-CoA <=> NADP+ + stearoyl-CoA in the nucleus. MAR02525 (EC 2.7.4.6), encoded by V3C99_006593.
- H+ + malonyl-CoA + palmitoleoyl-CoA => CO2 + CoA + 3-Oxo-Cis-9-Octadecenoyl Coenzyme A in the endoplasmic reticulum. MAR03619 (EC 2.3.1.16), encoded by V3C99_007688.
- H+ + NADPH + 3-Oxo-Cis-9-Octadecenoyl Coenzyme A <=> NADP+ + 3(S)-Hydroxy-Cis-9-Octadecenoyl Coenzyme A in the endoplasmic reticulum. MAR03621 (EC 4.2.1.17), encoded by V3C99_009904.
- 3(S)-Hydroxy-Cis-9-Octadecenoyl Coenzyme A <=> H2O + Trans,Cis-2,9-Octadecadienoyl Coenzyme A in the endoplasmic reticulum. MAR03624 (EC 4.2.1.17), encoded by V3C99_009904.
- H+ + NADPH + Trans,Cis-2,9-Octadecadienoyl Coenzyme A <=> NADP+ + oleoyl-CoA in the endoplasmic reticulum. MAR03749, encoded by V3C99_009904.
- H+ + malonyl-CoA + oleoyl-CoA => CO2 + CoA + 3-oxo-11-cis-eicosenoyl-CoA in the endoplasmic reticulum. MAR03604, encoded by V3C99_007688.
- H+ + NADPH + 3-oxo-11-cis-eicosenoyl-CoA <=> NADP+ + 3(S)-hydroxy-11-cis-eicosenoyl-CoA in the endoplasmic reticulum. MAR03607, encoded by V3C99_009904.
- 3(S)-hydroxy-11-cis-eicosenoyl-CoA <=> H2O + trans,cis-2,11-eicosadienoyl-CoA in the endoplasmic reticulum. MAR03608, encoded by V3C99_009904.
- H+ + NADPH + trans,cis-2,11-eicosadienoyl-CoA <=> (11Z)-eicosenoyl-CoA + NADP+ in the endoplasmic reticulum. MAR03609, encoded by V3C99_009904.
- (11Z)-eicosenoyl-CoA + H+ + malonyl-CoA => CO2 + CoA + 3-oxo-13cis-docosenoyl-CoA in the endoplasmic reticulum. MAR03605, encoded by V3C99_007688.
- H+ + NADPH + 3-oxo-13cis-docosenoyl-CoA <=> NADP+ + 3(S)-hydroxy-13-cis-docosenoyl-CoA in the endoplasmic reticulum. MAR03610, encoded by V3C99_009904.
- 3(S)-hydroxy-13-cis-docosenoyl-CoA <=> H2O + trans,cis-2,13-docosadienoyl-CoA in the endoplasmic reticulum. MAR03611, encoded by V3C99_009904.
- H+ + NADPH + trans,cis-2,13-docosadienoyl-CoA <=> (13Z)-docosenoyl-CoA + NADP+ in the endoplasmic reticulum. MAR03612, encoded by V3C99_009904.
- (13Z)-docosenoyl-CoA + H+ + malonyl-CoA => CO2 + CoA + 3-oxo-cis-15-tetracosaenoyl-CoA in the endoplasmic reticulum. MAR03606, encoded by V3C99_007688.
- H+ + NADPH + 3-oxo-cis-15-tetracosaenoyl-CoA <=> NADP+ + 3(S)-hydroxy-cis-15-tetracosaenoyl-CoA in the endoplasmic reticulum. MAR03615 (EC 1.1.1.35), encoded by V3C99_009904.
- 3(S)-hydroxy-cis-15-tetracosaenoyl-CoA <=> H2O + trans,cis-2,15-tetracosadienoyl-CoA in the endoplasmic reticulum. MAR03616 (EC 1.1.1.35), encoded by V3C99_009904.
- H+ + NADPH + trans,cis-2,15-tetracosadienoyl-CoA <=> (15Z)-tetracosenoyl-CoA + NADP+ in the endoplasmic reticulum. MAR03617, encoded by V3C99_009904.
- H2O + stearoyl-CoA <=> CoA + H+ + stearate in the mitochondria. Palmitoyl Coenzyme A Hydrolase (EC 3.1.2.2), encoded by V3C99_017659.
- H2O + tetracosanoyl-CoA <=> CoA + H+ + lignocerate in the mitochondria. Palmitoyl Coenzyme A Hydrolase (EC 3.1.2.2), encoded by V3C99_017659.
- eicosanoyl-CoA + H2O <=> CoA + H+ + eicosanoate in the mitochondria. Palmitoyl Coenzyme A Hydrolase (EC 3.1.2.2), encoded by V3C99_017659.
- docosanoyl-CoA + H2O <=> CoA + H+ + behenic acid in the mitochondria. Palmitoyl Coenzyme A Hydrolase (EC 3.1.2.2), encoded by V3C99_017659.

Genes: V3C99_003195, V3C99_003238, V3C99_017659, V3C99_017408, V3C99_012063, V3C99_007524, V3C99_007782, V3C99_010365, V3C99_008394, V3C99_007688, V3C99_004091, V3C99_015552, V3C99_006593, V3C99_009904

Subsystem: Fatty acid biosynthesis